One subsystem of KBase model GCF_000166095.1, a genome-scale metabolic model of Methanothermus fervidus DSM 2088: 8 reactions and 2 genes.
The model file names no subsystems; reactions are grouped by the subsystem or pathway that their identifiers have in BiGG, VMH, KEGG or MetaCyc, so a group may be only a fragment of its pathway.

1. biotin-carboxyl-carrier-protein:carbon-dioxide ligase (ADP-forming), EC 6.3.4.14
   ATP + H2CO3 + Holo-[carboxylase] ⇌ ADP + Phosphate + H+ + Carboxybiotin-carboxyl-carrier protein  (cytosol)
   Genes: MFER_RS00600
   KEGG R04385

2. fatty-acid--CoA ligase (hexadecenoate), peroxisomal
   ATP + CoA + hexadecenoate → PPi + AMP + Hexadecenoyl-CoA  (cytosol)
   Genes: MFER_RS00160

3. Palmitate:CoA ligase (AMP-forming), EC 6.2.1.3
   ATP + CoA + Palmitate → PPi + AMP + H+ + Palmitoyl-CoA  (cytosol)
   Genes: MFER_RS00160
   KEGG R01280

4. fatty-acyl-ACP synthase (n-C16:1ACP), mitochondrial
   3 H2O + 3 NADP + CO2 + ACP + Hexadecenoyl-ACP → 3 NADPH + O2 + 2 H+ + Myristoyl-ACP + Malonyl-acyl-carrierprotein-  (cytosol)

5. fatty-acyl-ACP synthase (n-C14:0ACP), mitochondrial
   H2O + 2 NADP + CO2 + Myristoyl-ACP + ACP → 2 NADPH + 2 H+ + Dodecanoyl-ACP + Malonyl-acyl-carrierprotein-  (cytosol)

6. fatty-acyl-ACP hydrolase, EC 3.1.2.14
   ocdca + ACP → H2O + Octadecanoyl-ACP  (cytosol)
   KEGG R08163

7. FabH, EC 2.3.1.180
   CoA + CO2 + Acetoacetyl-ACP → Acetyl-CoA + Malonyl-acyl-carrierprotein-  (cytosol)

8. fatty-acid--CoA ligase (tetradecenoate), peroxisomal
   PPi + AMP + Tetradecenoyl-CoA → ATP + CoA + tetradecenoate  (cytosol)

Subsystem: Fatty acid biosynthesis